AGORA2 Aeromonas jandaei Riv2: Glycerophospholipid metabolism (part 1 of 2)
Organism: Aeromonas jandaei Riv2
183 reactions and 30 genes.

1. 14-methyl-hexa-decanoyl-ACP[acyl-carrier-protein] transferase (AIHPDCOATA), EC 2.3.1.180
   14-methyl-hexa-decanoyl-ACP + CoA <=> acyl carrier protein + fa12coa,Anteiso-C17:0 CoA Anteisoheptadecanoyl-CoA  (cytosol)
   Genes: g.239699.CDS.204
   MetaNetX MNXR53361

2. 2-methylbutanoyl-CoA[acyl-carrier-protein] transferase (2MBCOATA), EC 2.3.1.180
   2-methylbutanoyl-CoA(4-) + acyl carrier protein <=> 2-methylbutanoyl-ACP,2-methylbutyryl-ACP + CoA  (cytosol)
   Genes: g.239699.CDS.204
   MetaNetX MNXR53357

3. 12-methyl-tetra-decanoyl-ACP[acyl-carrier-protein] transferase (AIPDCOATA), EC 2.3.1.180
   12-methyl-tetra-decanoyl-ACP + CoA <=> acyl carrier protein + fa4coa,Anteiso-C15:0 CoA Anteisopentadecanoyl-CoA  (cytosol)
   Genes: g.239699.CDS.204
   MetaNetX MNXR53360

4. 2-methylpropionyl-CoA[acyl-carrier-protein] transferase (IBCOATA), EC 2.3.1.180
   acyl carrier protein + isobutyryl-CoA(4-) <=> 2-methylpropionyl-ACP,isobutyryl-ACP + CoA  (cytosol)
   Genes: g.239699.CDS.204
   MetaNetX MNXR53359

5. 14-methyl-pentadecanoyl-ACP[acyl-carrier-protein] transferase (IHDCOATA), EC 2.3.1.180
   14-methyl-pentadecanoyl-ACP + CoA <=> acyl carrier protein + fa6coa,Iso-C16:0 CoA Isohexadecanoyl-CoA  (cytosol)
   Genes: g.239699.CDS.204
   MetaNetX MNXR53365

6. 15-methyl-hexa-decanoyl-ACP[acyl-carrier-protein] transferase (IHPDCOATA), EC 2.3.1.180
   15-methyl-hexa-decanoyl-ACP + CoA <=> acyl carrier protein + fa11coa, Iso-C17:0 CoA Isoheptadecanoyl-CoA  (cytosol)
   Genes: g.239699.CDS.204
   MetaNetX MNXR53363

7. 13-methyl-tetra-decanoyl-ACP[acyl-carrier-protein] transferase (IPDCOATA), EC 2.3.1.180
   13-methyl-tetra-decanoyl-ACP + CoA <=> acyl carrier protein + fa3coa,Iso-C15:0 CoA Isopentadecanoyl-CoA  (cytosol)
   Genes: g.239699.CDS.204
   MetaNetX MNXR53362

8. 12-methyl-tridecanoyl-ACP[acyl-carrier-protein] transferase (ITDCOATA), EC 2.3.1.180
   12-methyl-tridecanoyl-ACP + CoA <=> acyl carrier protein + fa1coa,Iso-C14:0 CoA Isotetradecanoyl-CoA  (cytosol)
   Genes: g.239699.CDS.204
   MetaNetX MNXR53364

9. 3-methylbutanoyl-CoA[acyl-carrier-protein] transferase (IVCOATA), EC 2.3.1.180
   acyl carrier protein + Isovaleryl-CoA <=> 3-methylbutanoyl-ACP,isovaleryl-ACP + CoA  (cytosol)
   Genes: g.239699.CDS.204
   MetaNetX MNXR53358

10. hexadecanoyl-ACP[acyl-carrier-protein] transferase (PMTCOATA), EC 2.3.1.180
   CoA + Palmitoyl-ACP (n-C16:0ACP) <=> acyl carrier protein + Palmitoyl-CoA (n-C16:0CoA)  (cytosol)
   Genes: g.239699.CDS.204
   MetaNetX MNXR78083

11. stearyl-ACP[acyl-carrier-protein] transferase (STCOATA), EC 2.3.1.180
   CoA + Octadecanoyl-ACP (n-C18:0ACP) <=> acyl carrier protein + Stearoyl-CoA (n-C18:0CoA)  (cytosol)
   Genes: g.239699.CDS.204
   MetaNetX MNXR53368

12. tetradecanoyl-ACP[acyl-carrier-protein] transferase (TDCOATA), EC 2.3.1.180
   CoA + Myristoyl-ACP (n-C14:0ACP) <=> acyl carrier protein + Tetradecanoyl-CoA (n-C14:0CoA)  (cytosol)
   Genes: g.239699.CDS.204
   MetaNetX MNXR53366

13. myristoyl-1-acylglycerol-3-phosphate O-acyltransferase (ACOAAGPAT140), EC 2.3.1.51
   1-tetradecanoyl-sn-glycerol 3-phosphate + Tetradecanoyl-CoA (n-C14:0CoA) => CoA + 1,2-ditetradecanoyl-sn-glycerol 3-phosphate  (cytosol)
   Genes: g.239699.CDS.2739 or g.239699.CDS.1634
   MetaNetX MNXR94333

14. CDP-diacylglycerol synthetase (n-C14:0) (DASYN140), EC 2.7.7.41
   CTP + H+ + 1,2-ditetradecanoyl-sn-glycerol 3-phosphate => CDP-1,2-ditetradecanoylglycerol + Diphosphate  (cytosol)
   Genes: g.239699.CDS.743
   MetaNetX MNXR82152

15. Phosphatidylglycerol synthase (n-C14:0) (PGSA140), EC 2.7.8.5
   CDP-1,2-ditetradecanoylglycerol + Glycerol 3-phosphate => CMP + H+ + Phosphatidylglycerophosphate (ditetradecanoyl, n-C14:0)  (cytosol)
   Genes: g.239699.CDS.1166
   MetaNetX MNXR69693

16. phosphatidylglycerol phosphate phosphatase (n-C14:0) (PGPP140), EC 3.1.3.27
   H2O + Phosphatidylglycerophosphate (ditetradecanoyl, n-C14:0) => Phosphatidylglycerol (ditetradecanoyl, n-C14:0) + phosphate  (cytosol)
   Genes: g.239699.CDS.102 or g.239699.CDS.2546
   MetaNetX MNXR94243

17. myristoyl-cardiolipin synthase (CLPNS140), EC 2.7.8.-
   2 Phosphatidylglycerol (ditetradecanoyl, n-C14:0) <=> cardiolipin (tetratetradecanoyl, n-C14:0) + Glycerol  (cytosol)
   Genes: g.239699.CDS.1480 or g.239699.CDS.2943
   MetaNetX MNXR94338

18. palmitoyl-cardiolipin synthase (CLPNS160), EC 2.7.8.-
   2 Phosphatidylglycerol (dihexadecanoyl, n-C16:0) <=> cardiolipin (tetrahexadecanoyl, n-C16:0) + Glycerol  (cytosol)
   Genes: g.239699.CDS.2943 or g.239699.CDS.1480
   MetaNetX MNXR80553

19. stearoyl-cardiolipin synthase (CLPNS180), EC 2.7.8.-
   2 Phosphatidylglycerol (dioctadecanoyl, n-C18:0) <=> cardiolipin (tetraoctadecanoyl, n-C18:0) + Glycerol  (cytosol)
   Genes: g.239699.CDS.2943 or g.239699.CDS.1480
   MetaNetX MNXR80555

20. anteisopentadecanoyl-cardiolipin synthase (CLPNSAI15), EC 2.7.8.-
   2 Phosphatidylglycerol (12-methyl-tetradecanoyl, anteiso-C15) <=> cardiolipin (12-methyl-tetradecanoyl, anteiso-C15) + Glycerol  (cytosol)
   Genes: g.239699.CDS.2943 or g.239699.CDS.1480
   MetaNetX MNXR80560

21. anteisoheptadecanoyl-cardiolipin synthase (CLPNSAI17), EC 2.7.8.-
   2 Phosphatidylglycerol (14-methyl-hexadecanoyl, anteiso-C17) <=> cardiolipin (14-methyl-hexadecanoyl, anteiso-C17) + Glycerol  (cytosol)
   Genes: g.239699.CDS.2943 or g.239699.CDS.1480
   MetaNetX MNXR80557

22. isotetradecanoyl-cardiolipin synthase (CLPNSI14), EC 2.7.8.-
   2 Phosphatidylglycerol (12-methyltridecanoyl, iso-C14) <=> cardiolipin (12-methyl-tridecanoyl, iso-C14) + Glycerol  (cytosol)
   Genes: g.239699.CDS.2943 or g.239699.CDS.1480
   MetaNetX MNXR80558

23. isopentadecanoyl-cardiolipin synthase (CLPNSI15), EC 2.7.8.-
   2 Phosphatidylglycerol (13-methyltetradecanoyl, iso-C15) <=> cardiolipin (13-methyl-tetradecanoyl, iso-C15) + Glycerol  (cytosol)
   Genes: g.239699.CDS.2943 or g.239699.CDS.1480
   MetaNetX MNXR80559

24. isohexadecanoyl-cardiolipin synthase (CLPNSI16), EC 2.7.8.-
   2 Phosphatidylglycerol (14-methylpentadecanoyl, iso-C16) <=> cardiolipin (14-methyl-pentadecanoyl, iso-C16) + Glycerol  (cytosol)
   Genes: g.239699.CDS.2943 or g.239699.CDS.1480
   MetaNetX MNXR80561

25. isoheptadecanoyl-cardiolipin synthase (CLPNSI17), EC 2.7.8.-
   2 Phosphatidylglycerol (15-methyl-hexadecanoyl, iso-C17) <=> cardiolipin (15-methyl-hexadecanoyl, iso-C17) + Glycerol  (cytosol)
   Genes: g.239699.CDS.1480 or g.239699.CDS.2943
   MetaNetX MNXR80556

26. Glycerol dehydrogenase (GLYCDx), EC 1.1.1.6
   Glycerol + NAD+ => glycerone + H+ + NADH  (cytosol)
   Genes: (g.239699.CDS.2197 or g.239699.CDS.3865) or (g.239699.CDS.3865 or g.239699.CDS.2197)
   MetaNetX MNXR69172

27. Glycerol Kinase (GLYK), EC 2.7.1.30
   ATP + Glycerol => ADP + Glycerol 3-phosphate + H+  (cytosol)
   Genes: g.239699.CDS.1804
   Rhea 21647; KEGG R00847; MetaNetX MNXR100348

28. glycerol-3-phosphate acyltransferase (C12:0) (G3PAT120), EC 2.3.1.15
   Dodecanoyl-ACP (n-C12:0ACP) + Glycerol 3-phosphate => 1-acyl-sn-glycerol 3-phosphate(2-) + acyl carrier protein  (cytosol)
   Genes: g.239699.CDS.3666 or (g.239699.CDS.3038 and g.239699.CDS.563)
   MetaNetX MNXR55513

29. 1-tetradecanoyl-sn-glycerol 3-phosphate O-acyltransferase (n-C12:0) (AGPAT120), EC 2.3.1.51
   1-acyl-sn-glycerol 3-phosphate(2-) + Dodecanoyl-ACP (n-C12:0ACP) => acyl carrier protein + 1,2-didodecanoyl-sn-glycerol 3-phosphate  (cytosol)
   Genes: g.239699.CDS.1634 or g.239699.CDS.2739
   MetaNetX MNXR68311

30. CDP-diacylglycerol synthetase (n-C12:0) (DASYN120), EC 2.7.7.41
   CTP + H+ + 1,2-didodecanoyl-sn-glycerol 3-phosphate => CDP-1,2-didodecanoylglycerol + Diphosphate  (cytosol)
   Genes: g.239699.CDS.743
   MetaNetX MNXR68647

31. Phosphatidylglycerol synthase (n-C12:0) (PGSA120), EC 2.7.8.5
   CDP-1,2-didodecanoylglycerol + Glycerol 3-phosphate => CMP + H+ + Phosphatidylglycerophosphate (didodecanoyl, n-C12:0)  (cytosol)
   Genes: g.239699.CDS.1166
   MetaNetX MNXR69692

32. phosphatidylglycerol phosphate phosphatase (n-C14:0) (PGPP120), EC 3.1.3.27
   H2O + Phosphatidylglycerophosphate (didodecanoyl, n-C12:0) => Phosphatidylglycerol (didodecanoyl, n-C12:0) + phosphate  (cytosol)
   Genes: g.239699.CDS.102 or g.239699.CDS.2546
   MetaNetX MNXR69680

33. Phosphatidylserine syntase (n-C12:0) (PSSA120), EC 2.7.8.8
   CDP-1,2-didodecanoylglycerol + L-serine => CMP + H+ + phosphatidylserine (didodecanoyl, n-C12:0)  (cytosol)
   Genes: g.239699.CDS.2247
   MetaNetX MNXR69812

34. Phosphatidylserine decarboxylase (n-C12:0) (PSD120), EC 4.1.1.65
   H+ + phosphatidylserine (didodecanoyl, n-C12:0) => CO2 + phosphatidylethanolamine (didodecanoyl, n-C12:0)  (cytosol)
   Genes: g.239699.CDS.2921 or g.239699.CDS.3673
   MetaNetX MNXR84034

35. Lysophospholipase L1 (2-acylglycerophosphotidate, n-C12:0) (LPLIPAL1A120), EC 3.1.1.5
   1-acyl-sn-glycerol 3-phosphate(2-) + H2O => laurate + Glycerol 3-phosphate + H+  (cytosol)
   Genes: g.239699.CDS.3116
   MetaNetX MNXR3269

36. glycerol-3-phosphate acyltransferase (C14:0) (G3PAT140), EC 2.3.1.15
   Glycerol 3-phosphate + Myristoyl-ACP (n-C14:0ACP) => 1-tetradecanoyl-sn-glycerol 3-phosphate + acyl carrier protein  (cytosol)
   Genes: g.239699.CDS.3666 or (g.239699.CDS.563 and g.239699.CDS.3038)
   MetaNetX MNXR69065

37. 1-tetradecanoyl-sn-glycerol 3-phosphate O-acyltransferase (n-C14:0) (AGPAT140), EC 2.3.1.51
   1-tetradecanoyl-sn-glycerol 3-phosphate + Myristoyl-ACP (n-C14:0ACP) => acyl carrier protein + 1,2-ditetradecanoyl-sn-glycerol 3-phosphate  (cytosol)
   Genes: g.239699.CDS.2739 or g.239699.CDS.1634
   MetaNetX MNXR81582

38. Lysophospholipase L1 (2-acylglycerophosphotidate, n-C14:0) (LPLIPAL1A140), EC 3.1.1.5
   1-tetradecanoyl-sn-glycerol 3-phosphate + H2O => Glycerol 3-phosphate + H+ + tetradecanoate (n-C14:0)  (cytosol)
   Genes: g.239699.CDS.3116
   MetaNetX MNXR3270

39. glycerol-3-phosphate acyltransferase (C14:1) (G3PAT141), EC 2.3.1.15
   Glycerol 3-phosphate + cis-tetradec-7-enoyl-[acyl-carrier protein] (n-C14:1) => 1-tetradec-7-enoyl-sn-glycerol 3-phosphate + acyl carrier protein  (cytosol)
   Genes: g.239699.CDS.3666 or (g.239699.CDS.563 and g.239699.CDS.3038)
   MetaNetX MNXR69066

40. 1-tetradec-7-enoyl-sn-glycerol 3-phosphate O-acyltransferase (n-C14:1) (AGPAT141), EC 2.3.1.51
   1-tetradec-7-enoyl-sn-glycerol 3-phosphate + cis-tetradec-7-enoyl-[acyl-carrier protein] (n-C14:1) => acyl carrier protein + 1,2-ditetradec-7-enoyl-sn-glycerol 3-phosphate  (cytosol)
   Genes: g.239699.CDS.1634 or g.239699.CDS.2739
   MetaNetX MNXR68313

41. CDP-diacylglycerol synthetase (n-C14:1) (DASYN141), EC 2.7.7.41
   CTP + H+ + 1,2-ditetradec-7-enoyl-sn-glycerol 3-phosphate => CDP-1,2-ditetradec-7-enoylglycerol + Diphosphate  (cytosol)
   Genes: g.239699.CDS.743
   MetaNetX MNXR68649

42. Phosphatidylglycerol synthase (n-C14:1) (PGSA141), EC 2.7.8.5
   CDP-1,2-ditetradec-7-enoylglycerol + Glycerol 3-phosphate => CMP + H+ + Phosphatidylglycerophosphate (ditetradec-7-enoyl, n-C14:1)  (cytosol)
   Genes: g.239699.CDS.1166
   MetaNetX MNXR69694

43. phosphatidylglycerol phosphate phosphatase (n-C14:1) (PGPP141), EC 3.1.3.27
   H2O + Phosphatidylglycerophosphate (ditetradec-7-enoyl, n-C14:1) => Phosphatidylglycerol (ditetradec-7-enoyl, n-C14:1) + phosphate  (cytosol)
   Genes: g.239699.CDS.102 or g.239699.CDS.2546
   MetaNetX MNXR94244

44. Phosphatidylserine syntase (n-C14:1) (PSSA141), EC 2.7.8.8
   CDP-1,2-ditetradec-7-enoylglycerol + L-serine => CMP + H+ + phosphatidylserine (ditetradec-7-enoyl, n-C14:1)  (cytosol)
   Genes: g.239699.CDS.2247
   MetaNetX MNXR69814

45. Phosphatidylserine decarboxylase (n-C14:1) (PSD141), EC 4.1.1.65
   H+ + phosphatidylserine (ditetradec-7-enoyl, n-C14:1) => CO2 + phosphatidylethanolamine (ditetradec-7-enoyl, n-C14:1)  (cytosol)
   Genes: g.239699.CDS.3673 or g.239699.CDS.2921
   MetaNetX MNXR94266

46. Lysophospholipase L1 (2-acylglycerophosphotidate, n-C14:1) (LPLIPAL1A141), EC 3.1.1.5
   1-tetradec-7-enoyl-sn-glycerol 3-phosphate + H2O => Glycerol 3-phosphate + H+ + tetradecenoate (n-C14:1)  (cytosol)
   Genes: g.239699.CDS.3116
   MetaNetX MNXR69333

47. glycerol-3-phosphate acyltransferase (C16:0) (G3PAT160), EC 2.3.1.15
   Glycerol 3-phosphate + Palmitoyl-ACP (n-C16:0ACP) => 1-hexadecanoyl-sn-glycerol 3-phosphate + acyl carrier protein  (cytosol)
   Genes: g.239699.CDS.3666 or (g.239699.CDS.563 and g.239699.CDS.3038)
   MetaNetX MNXR69067

48. palmitoyl-1-acylglycerol-3-phosphate O-acyltransferase (ACOAAGPAT160), EC 2.3.1.51
   1-hexadecanoyl-sn-glycerol 3-phosphate + Palmitoyl-CoA (n-C16:0CoA) => CoA + 1,2-dihexadecanoyl-sn-glycerol 3-phosphate  (cytosol)
   Genes: g.239699.CDS.2739 or g.239699.CDS.1634
   MetaNetX MNXR94332

49. CDP-diacylglycerol synthetase (n-C16:0) (DASYN160), EC 2.7.7.41
   CTP + H+ + 1,2-dihexadecanoyl-sn-glycerol 3-phosphate => CDP-1,2-dihexadecanoylglycerol + Diphosphate  (cytosol)
   Genes: g.239699.CDS.743
   MetaNetX MNXR82153

50. Phosphatidylglycerol synthase (n-C16:0) (PGSA160), EC 2.7.8.5
   CDP-1,2-dihexadecanoylglycerol + Glycerol 3-phosphate => CMP + H+ + Phosphatidylglycerophosphate (dihexadecanoyl, n-C16:0)  (cytosol)
   Genes: g.239699.CDS.1166
   MetaNetX MNXR69695

51. phosphatidylglycerol phosphate phosphatase (n-C16:0) (PGPP160), EC 3.1.3.27
   H2O + Phosphatidylglycerophosphate (dihexadecanoyl, n-C16:0) => Phosphatidylglycerol (dihexadecanoyl, n-C16:0) + phosphate  (cytosol)
   Genes: g.239699.CDS.102 or g.239699.CDS.2546
   MetaNetX MNXR69683

52. Phosphatidylserine syntase (n-C16:0) (PSSA160), EC 2.7.8.8
   CDP-1,2-dihexadecanoylglycerol + L-serine => CMP + H+ + phosphatidylserine (dihexadecanoyl, n-C16:0)  (cytosol)
   Genes: g.239699.CDS.2247
   MetaNetX MNXR69815

53. Phosphatidylserine decarboxylase (n-C16:0) (PSD160), EC 4.1.1.65
   H+ + phosphatidylserine (dihexadecanoyl, n-C16:0) => CO2 + phosphatidylethanolamine (dihexadecanoyl, n-C16:0)  (cytosol)
   Genes: g.239699.CDS.2921 or g.239699.CDS.3673
   MetaNetX MNXR69804

54. 1-hexadecanoyl-sn-glycerol 3-phosphate O-acyltransferase (n-C16:0) (AGPAT160), EC 2.3.1.51
   1-hexadecanoyl-sn-glycerol 3-phosphate + Palmitoyl-ACP (n-C16:0ACP) => acyl carrier protein + 1,2-dihexadecanoyl-sn-glycerol 3-phosphate  (cytosol)
   Genes: g.239699.CDS.2739 or g.239699.CDS.1634
   MetaNetX MNXR81583

55. Lysophospholipase L1 (2-acylglycerophosphotidate, n-C16:0) (LPLIPAL1A160), EC 3.1.1.5
   1-hexadecanoyl-sn-glycerol 3-phosphate + H2O => Glycerol 3-phosphate + H+ + Hexadecanoate (n-C16:0)  (cytosol)
   Genes: g.239699.CDS.3116
   MetaNetX MNXR69334

56. glycerol-3-phosphate acyltransferase (C16:1) (G3PAT161), EC 2.3.1.15
   Glycerol 3-phosphate + cis-hexadec-9-enoyl-[acyl-carrier protein] (n-C16:1) => 1-hexadec-9-enoyl-sn-glycerol 3-phosphate + acyl carrier protein  (cytosol)
   Genes: g.239699.CDS.3666 or (g.239699.CDS.3038 and g.239699.CDS.563)
   MetaNetX MNXR82925

57. 1-hexadec-7-enoyl-sn-glycerol 3-phosphate O-acyltransferase (n-C16:1) (AGPAT161), EC 2.3.1.51
   1-hexadec-9-enoyl-sn-glycerol 3-phosphate + cis-hexadec-9-enoyl-[acyl-carrier protein] (n-C16:1) => acyl carrier protein + 1,2-dihexadec-9-enoyl-sn-glycerol 3-phosphate  (cytosol)
   Genes: g.239699.CDS.1634 or g.239699.CDS.2739
   MetaNetX MNXR81585

58. CDP-diacylglycerol synthetase (n-C16:1) (DASYN161), EC 2.7.7.41
   CTP + H+ + 1,2-dihexadec-9-enoyl-sn-glycerol 3-phosphate => CDP-1,2-dihexadec-9-enoylglycerol + Diphosphate  (cytosol)
   Genes: g.239699.CDS.743
   MetaNetX MNXR68652

59. Phosphatidylglycerol synthase (n-C16:1) (PGSA161), EC 2.7.8.5
   CDP-1,2-dihexadec-9-enoylglycerol + Glycerol 3-phosphate => CMP + H+ + Phosphatidylglycerophosphate (dihexadec-9-enoyl, n-C16:1)  (cytosol)
   Genes: g.239699.CDS.1166
   MetaNetX MNXR69697

60. phosphatidylglycerol phosphate phosphatase (n-C16:1) (PGPP161), EC 3.1.3.27
   H2O + Phosphatidylglycerophosphate (dihexadec-9-enoyl, n-C16:1) => Phosphatidylglycerol (dihexadec-9-enoyl, n-C16:1) + phosphate  (cytosol)
   Genes: g.239699.CDS.102 or g.239699.CDS.2546
   MetaNetX MNXR69685

61. Phosphatidylserine syntase (n-C16:1) (PSSA161), EC 2.7.8.8
   CDP-1,2-dihexadec-9-enoylglycerol + L-serine => CMP + H+ + phosphatidylserine (dihexadec-9-enoyl, n-C16:1)  (cytosol)
   Genes: g.239699.CDS.2247
   MetaNetX MNXR69816

62. Phosphatidylserine decarboxylase (n-C16:1) (PSD161), EC 4.1.1.65
   H+ + phosphatidylserine (dihexadec-9-enoyl, n-C16:1) => CO2 + phosphatidylethanolamine (dihexadec-9enoyl, n-C16:1)  (cytosol)
   Genes: g.239699.CDS.2921 or g.239699.CDS.3673
   MetaNetX MNXR84036

63. Lysophospholipase L1 (2-acylglycerophosphotidate, n-C16:1) (LPLIPAL1A161), EC 3.1.1.5
   1-hexadec-9-enoyl-sn-glycerol 3-phosphate + H2O => Glycerol 3-phosphate + H+ + Hexadecenoate (n-C16:1)  (cytosol)
   Genes: g.239699.CDS.3116
   MetaNetX MNXR80380

64. glycerol-3-phosphate acyltransferase (C18:0) (G3PAT180), EC 2.3.1.15
   Glycerol 3-phosphate + Octadecanoyl-ACP (n-C18:0ACP) => 1-octadecanoyl-sn-glycerol 3-phosphate + acyl carrier protein  (cytosol)
   Genes: g.239699.CDS.3666 or (g.239699.CDS.3038 and g.239699.CDS.563)
   MetaNetX MNXR82926

65. stearoyl-1-acylglycerol-3-phosphate O-acyltransferase (ACOAAGPAT180), EC 2.3.1.51
   1-octadecanoyl-sn-glycerol 3-phosphate + Stearoyl-CoA (n-C18:0CoA) => CoA + 1,2-dioctadecanoyl-sn-glycerol 3-phosphate  (cytosol)
   Genes: g.239699.CDS.1634 or g.239699.CDS.2739
   MetaNetX MNXR94334

66. CDP-diacylglycerol synthetase (n-C18:0) (DASYN180), EC 2.7.7.41
   CTP + H+ + 1,2-dioctadecanoyl-sn-glycerol 3-phosphate => CDP-1,2-dioctadecanoylglycerol + Diphosphate  (cytosol)
   Genes: g.239699.CDS.743
   MetaNetX MNXR82154

67. Phosphatidylglycerol synthase (n-C18:0) (PGSA180), EC 2.7.8.5
   CDP-1,2-dioctadecanoylglycerol + Glycerol 3-phosphate => CMP + H+ + Phosphatidylglycerophosphate (dioctadecanoyl, n-C18:0)  (cytosol)
   Genes: g.239699.CDS.1166
   MetaNetX MNXR69698

68. phosphatidylglycerol phosphate phosphatase (n-C18:0) (PGPP180), EC 3.1.3.27
   H2O + Phosphatidylglycerophosphate (dioctadecanoyl, n-C18:0) => Phosphatidylglycerol (dioctadecanoyl, n-C18:0) + phosphate  (cytosol)
   Genes: g.239699.CDS.102 or g.239699.CDS.2546
   MetaNetX MNXR69686

69. Phosphatidylserine syntase (n-C18:0) (PSSA180), EC 2.7.8.8
   CDP-1,2-dioctadecanoylglycerol + L-serine => CMP + H+ + phosphatidylserine (dioctadecanoyl, n-C18:0)  (cytosol)
   Genes: g.239699.CDS.2247
   MetaNetX MNXR69817

70. Phosphatidylserine decarboxylase (n-C18:0) (PSD180), EC 4.1.1.65
   H+ + phosphatidylserine (dioctadecanoyl, n-C18:0) => CO2 + phosphatidylethanolamine (dioctadecanoyl, n-C18:0)  (cytosol)
   Genes: g.239699.CDS.3673 or g.239699.CDS.2921
   MetaNetX MNXR69806

71. 1-octadecanoyl-sn-glycerol 3-phosphate O-acyltransferase (n-C18:0) (AGPAT180), EC 2.3.1.51
   1-octadecanoyl-sn-glycerol 3-phosphate + Octadecanoyl-ACP (n-C18:0ACP) => acyl carrier protein + 1,2-dioctadecanoyl-sn-glycerol 3-phosphate  (cytosol)
   Genes: g.239699.CDS.1634 or g.239699.CDS.2739
   MetaNetX MNXR81586

72. Lysophospholipase L1 (2-acylglycerophosphotidate, n-C18:0) (LPLIPAL1A180), EC 3.1.1.5
   1-octadecanoyl-sn-glycerol 3-phosphate + H2O => Glycerol 3-phosphate + H+ + octadecanoate (n-C18:0)  (cytosol)
   Genes: g.239699.CDS.3116
   MetaNetX MNXR69336

73. glycerol-3-phosphate acyltransferase (C18:1) (G3PAT181), EC 2.3.1.15
   Glycerol 3-phosphate + cis-octadec-11-enoyl-[acyl-carrier protein] (n-C18:1) => 1-octadec-11-enoyl-sn-glycerol 3-phosphate + acyl carrier protein  (cytosol)
   Genes: g.239699.CDS.3666 or (g.239699.CDS.3038 and g.239699.CDS.563)
   MetaNetX MNXR82928

74. 1-octadec-7-enoyl-sn-glycerol 3-phosphate O-acyltransferase (n-C18:1) (AGPAT181), EC 2.3.1.51
   1-octadec-11-enoyl-sn-glycerol 3-phosphate + cis-octadec-11-enoyl-[acyl-carrier protein] (n-C18:1) => acyl carrier protein + 1,2-dioctadec-11-enoyl-sn-glycerol 3-phosphate  (cytosol)
   Genes: g.239699.CDS.1634 or g.239699.CDS.2739
   MetaNetX MNXR81588

75. CDP-diacylglycerol synthetase (n-C18:1) (DASYN181), EC 2.7.7.41
   CTP + H+ + 1,2-dioctadec-11-enoyl-sn-glycerol 3-phosphate => CDP-1,2-dioctadec-11-enoylglycerol + Diphosphate  (cytosol)
   Genes: g.239699.CDS.743
   MetaNetX MNXR68654

76. Phosphatidylglycerol synthase (n-C18:1) (PGSA181), EC 2.7.8.5
   CDP-1,2-dioctadec-11-enoylglycerol + Glycerol 3-phosphate => CMP + H+ + Phosphatidylglycerophosphate (dioctadec-11-enoyl, n-C18:1)  (cytosol)
   Genes: g.239699.CDS.1166
   MetaNetX MNXR69699

77. phosphatidylglycerol phosphate phosphatase (n-C18:1) (PGPP181), EC 3.1.3.27
   H2O + Phosphatidylglycerophosphate (dioctadec-11-enoyl, n-C18:1) => Phosphatidylglycerol (dioctadec-11-enoyl, n-C18:1) + phosphate  (cytosol)
   Genes: g.239699.CDS.102 or g.239699.CDS.2546
   MetaNetX MNXR69687

78. Phosphatidylserine syntase (n-C18:1) (PSSA181), EC 2.7.8.8
   CDP-1,2-dioctadec-11-enoylglycerol + L-serine => CMP + H+ + phosphatidylserine (dioctadec-11-enoyl, n-C18:1)  (cytosol)
   Genes: g.239699.CDS.2247
   MetaNetX MNXR69818

79. Phosphatidylserine decarboxylase (n-C18:1) (PSD181), EC 4.1.1.65
   H+ + phosphatidylserine (dioctadec-11-enoyl, n-C18:1) => CO2 + phosphatidylethanolamine (dioctadec-11-enoyl, n-C18:1)  (cytosol)
   Genes: g.239699.CDS.3673 or g.239699.CDS.2921
   MetaNetX MNXR69807

80. Lysophospholipase L1 (2-acylglycerophosphotidate, n-C18:1) (LPLIPAL1A181), EC 3.1.1.5
   1-octadec-11-enoyl-sn-glycerol 3-phosphate + H2O => Glycerol 3-phosphate + H+ + octadecenoate (n-C18:1)  (cytosol)
   Genes: g.239699.CDS.3116
   MetaNetX MNXR69337

81. anteisopentadecanoyl-glycerol-3-phosphate O-acyltransferase (G3PATAI15), EC 2.3.1.15
   fa4coa,Anteiso-C15:0 CoA Anteisopentadecanoyl-CoA + Glycerol 3-phosphate + H+ => 1-anteisopentadecanoyl-sn-glycerol 3-phosphate (12-methyl-tetradecanoyl, anteiso-C15) + CoA  (cytosol)
   Genes: g.239699.CDS.3666 or (g.239699.CDS.3038 and g.239699.CDS.563)
   MetaNetX MNXR28666

82. anteisopentadecanoyl-1-acylglycerol-3-phosphate O-acyltransferase (ACOAAGPATAI15), EC 2.3.1.51
   1-anteisopentadecanoyl-sn-glycerol 3-phosphate (12-methyl-tetradecanoyl, anteiso-C15) + fa4coa,Anteiso-C15:0 CoA Anteisopentadecanoyl-CoA => CoA + H+ + 1,2-dianteisopentadecanoyl-sn-glycerol 3-phosphate (12-methyl-tetradecanoyl, anteiso-C15)  (cytosol)
   Genes: g.239699.CDS.1634 or g.239699.CDS.2739
   MetaNetX MNXR28675

83. anteisopentadecanoyl-phosphatidate cytidylyltransferase (DASYNAI15), EC 2.7.7.41
   CTP + H+ + 1,2-dianteisopentadecanoyl-sn-glycerol 3-phosphate (12-methyl-tetradecanoyl, anteiso-C15) => CDP-1,2-dianteisopentadecanoylglycerol (12-methyl-tetradecanoyl, anteiso-C15) + Diphosphate  (cytosol)
   Genes: g.239699.CDS.743
   MetaNetX MNXR80505

84. anteisopentadecanoyl-CDPdiacylglycerolsn-glycerol-3-phosphate 3-phosphatidyltransferase (PGSAAI15), EC 2.7.8.5
   CDP-1,2-dianteisopentadecanoylglycerol (12-methyl-tetradecanoyl, anteiso-C15) + Glycerol 3-phosphate => CMP + H+ + Phosphatidylglycerophosphate (12-methyl-tetradecanoyl, anteiso-C15)  (cytosol)
   Genes: g.239699.CDS.1166
   MetaNetX MNXR28720

85. anteisopentadecanoyl-Phosphatidylglycerophosphate phosphohydrolase (PGPPAI15), EC 3.1.3.27
   H2O + Phosphatidylglycerophosphate (12-methyl-tetradecanoyl, anteiso-C15) => Phosphatidylglycerol (12-methyl-tetradecanoyl, anteiso-C15) + phosphate  (cytosol)
   Genes: g.239699.CDS.102 or g.239699.CDS.2546
   MetaNetX MNXR28726

86. anteisopentadecanoyl-CDPdiacylglycerol-serine O-phosphatidyltransferase (PSSAAI15), EC 2.7.8.8
   CDP-1,2-dianteisopentadecanoylglycerol (12-methyl-tetradecanoyl, anteiso-C15) + L-serine => CMP + H+ + Phosphatidylserine (12-methyl-tetradecanoyl, anteiso-C15)  (cytosol)
   Genes: g.239699.CDS.2247
   MetaNetX MNXR28687

87. anteisopentadecanoyl-phosphatidylserine decarboxylase (PSDAI15), EC 4.1.1.65
   H+ + Phosphatidylserine (12-methyl-tetradecanoyl, anteiso-C15) => CO2 + Phosphatidylethanolamine (12-methyl-tetradecanoyl, anteiso-C15)  (cytosol)
   Genes: g.239699.CDS.2921 or g.239699.CDS.3673
   MetaNetX MNXR28693

88. anteisoheptadecanoyl-glycerol-3-phosphate O-acyltransferase (G3PATAI17), EC 2.3.1.15
   fa12coa,Anteiso-C17:0 CoA Anteisoheptadecanoyl-CoA + Glycerol 3-phosphate => 1-anteisoheptadecanoyl-sn-glycerol 3-phosphate (14-methyl-hexadecanoyl, anteiso-C17) + CoA  (cytosol)
   Genes: g.239699.CDS.3666 or (g.239699.CDS.3038 and g.239699.CDS.563)
   MetaNetX MNXR28663

89. anteisoheptadecanoyl-1-acylglycerol-3-phosphate O-acyltransferase (ACOAAGPATAI17), EC 2.3.1.51
   1-anteisoheptadecanoyl-sn-glycerol 3-phosphate (14-methyl-hexadecanoyl, anteiso-C17) + fa12coa,Anteiso-C17:0 CoA Anteisoheptadecanoyl-CoA => CoA + 1,2-dianteisoheptadecanoyl-sn-glycerol 3-phosphate (14-methyl-hexadecanoyl, anteiso-C17)  (cytosol)
   Genes: g.239699.CDS.2739 or g.239699.CDS.1634
   MetaNetX MNXR28671

90. anteisoheptadecanoyl-phosphatidate cytidylyltransferase (DASYNAI17), EC 2.7.7.41
   CTP + H+ + 1,2-dianteisoheptadecanoyl-sn-glycerol 3-phosphate (14-methyl-hexadecanoyl, anteiso-C17) => CDP-1,2-dianteisoheptadecanoylglycerol (14-methyl-hexadecanoyl, anteiso-C17) + Diphosphate  (cytosol)
   Genes: g.239699.CDS.743
   MetaNetX MNXR80502

91. anteisoheptadecanoyl-CDPdiacylglycerolsn-glycerol-3-phosphate 3-phosphatidyltransferase (PGSAAI17), EC 2.7.8.5
   CDP-1,2-dianteisoheptadecanoylglycerol (14-methyl-hexadecanoyl, anteiso-C17) + Glycerol 3-phosphate => CMP + H+ + Phosphatidylglycerophosphate (14-methyl-hexadecanoyl, anteiso-C17)  (cytosol)
   Genes: g.239699.CDS.1166
   MetaNetX MNXR28717

92. anteisoheptadecanoyl-Phosphatidylglycerophosphate phosphohydrolase (PGPPAI17), EC 3.1.3.27
   H2O + Phosphatidylglycerophosphate (14-methyl-hexadecanoyl, anteiso-C17) => Phosphatidylglycerol (14-methyl-hexadecanoyl, anteiso-C17) + phosphate  (cytosol)
   Genes: g.239699.CDS.102 or g.239699.CDS.2546
   MetaNetX MNXR28723

93. anteisoheptadecanoyl-CDPdiacylglycerol-serine O-phosphatidyltransferase (PSSAAI17), EC 2.7.8.8
   CDP-1,2-dianteisoheptadecanoylglycerol (14-methyl-hexadecanoyl, anteiso-C17) + L-serine => CMP + H+ + Phosphatidylserine (14-methyl-hexadecanoyl, anteiso-C17)  (cytosol)
   Genes: g.239699.CDS.2247
   MetaNetX MNXR28684